Nucleotide metabolism > pyrimidines > salvage pathway > uridine/cytidine kinase (UCK)
Arabidopsis thaliana, MapMan bin assignment (PLAZA 5.0)

Identifier: 6.2.2.1
Parent bin: Nucleotide metabolism > pyrimidines > salvage pathway

Genes assigned to this bin (5):
UK/UPRT1, UKL5, UKL2, UKL4, UKL3
